# Multi-process regulation > calcium-dependent signalling > calcium sensor (CML)

Organism: Beta vulgaris subsp. vulgaris
Source: MapMan bin assignment (MapMan store resource 534)

Genes assigned to this bin (38):
- bv5_109120_dxzt
- bv4_091210_ymnq
- bv5_099670_nyya
- bv3_049760_ptwn
- bv4_092860_ofcr
- bv1_010310_uwni
- bv9_207120_yuza
- bv1_021460_jwdk
- bv6_137980_fhfi
- bv_003360_fhpd
- bv2_035110_kyjk
- bv2_038130_dmpq
- bv3_062040_fxpk
- bv7_156540_imrd
- bv1_005460_naex
- bv5_118850_hhyg
- bv7_176060_gpda
- bv3_065090_acqj
- bv3_062390_rypm
- bv3_064250_cceg
- bv5_102740_astf
- bv2_027860_mpzo
- bv3_061980_rdca
- bv5_115380_ycts
- bv3_057190_fkih
- bv4_073820_foar
- bv4_088370_qyuw
- bv8_193830_nked
- bv2_046880_hhdz
- bv4_078340_jizi
- bv5_127070_crpg
- bv1_019350_wsen
- bv2_027830_fotk
- bv3_055710_cyxu
- bv5_102070_uoqk
- bv9_220550_zimt
- bv8_186280_dhxf
- bv_008200_zqtr

Identifier: 27.8.2
Parent bin: Multi-process regulation > calcium-dependent signalling
